A KEGG organism pathway
Organism: Citrobacter freundii CFNIH1 (Prokaryotes > Bacteria > Enterobacteria > Citrobacter)
Projected from a reference pathway through KEGG orthologs, so not all of it need apply to this organism.

## Reaction sequence 1
Step 1: D-Galactose <=> alpha-D-Galactose (R10619, EC 5.1.3.3). Catalysed by aldose 1-epimerase: galM (CFNIH1_13900), CFNIH1_24100.
Step 2: alpha-D-Galactose => alpha-D-Galactose 1-phosphate. ATP + alpha-D-Galactose <=> ADP + alpha-D-Galactose 1-phosphate (R01092, EC 2.7.1.6). Catalysed by galactokinase: CFNIH1_13905.
Step 3: alpha-D-Galactose 1-phosphate + UDP-glucose <=> UDP-alpha-D-galactose + D-Glucose 1-phosphate. UDP-glucose + alpha-D-Galactose 1-phosphate <=> D-Glucose 1-phosphate + UDP-alpha-D-galactose (R00955, EC 2.7.7.12). Catalysed by UDPglucose--hexose-1-phosphate uridylyltransferase: CFNIH1_13910.
Step 4: UDP-alpha-D-galactose <=> UDP-glucose. UDP-glucose <=> UDP-alpha-D-galactose (R00291, EC 5.1.3.2). Catalysed by UDP-glucose 4-epimerase: CFNIH1_00180, CFNIH1_13915.

## Further reactions
2-Dehydro-3-deoxy-D-galactonate => 2-Dehydro-3-deoxy-6-phospho-D-galactonate. ATP + 2-Dehydro-3-deoxy-D-galactonate <=> ADP + 2-Dehydro-3-deoxy-6-phospho-D-galactonate (R03387, EC 2.7.1.58). Catalysed by 2-dehydro-3-deoxygalactonokinase: CFNIH1_06440.
2-Dehydro-3-deoxy-6-phospho-D-galactonate => D-Glyceraldehyde 3-phosphate. 2-Dehydro-3-deoxy-6-phospho-D-galactonate <=> Pyruvate + D-Glyceraldehyde 3-phosphate (R01064, EC 4.1.2.21). Catalysed by 2-dehydro-3-deoxyphosphogalactonate aldolase: CFNIH1_06445.
D-Tagatose 6-phosphate <=> D-Tagatose 1,6-bisphosphate. D-Tagatose 6-phosphate + ATP <=> D-Tagatose 1,6-bisphosphate + ADP (R03236, EC 2.7.1.11). Catalysed by 6-phosphofructokinase 1: CFNIH1_07175; 6-phosphofructokinase 2: CFNIH1_16600.
D-Tagatose 1,6-bisphosphate <=> Glycerone phosphate + D-Glyceraldehyde 3-phosphate (R01069, EC 4.1.2.40). Catalysed by tagatose 1,6-diphosphate aldolase GatY/KbaY: kbaY (CFNIH1_02915); D-tagatose-1,6-bisphosphate aldolase subunit GatZ/KbaZ: CFNIH1_02880.
D-Tagatose 6-phosphate <=> D-Tagatose 1,6-bisphosphate. CTP + D-Tagatose 6-phosphate <=> CDP + D-Tagatose 1,6-bisphosphate (R03237, EC 2.7.1.11). Catalysed by 6-phosphofructokinase 1: CFNIH1_07175; 6-phosphofructokinase 2: CFNIH1_16600.
D-Tagatose 6-phosphate <=> D-Tagatose 1,6-bisphosphate. UTP + D-Tagatose 6-phosphate <=> UDP + D-Tagatose 1,6-bisphosphate (R03238, EC 2.7.1.11). Catalysed by 6-phosphofructokinase 1: CFNIH1_07175; 6-phosphofructokinase 2: CFNIH1_16600.
D-Tagatose 6-phosphate <=> D-Tagatose 1,6-bisphosphate. ITP + D-Tagatose 6-phosphate <=> IDP + D-Tagatose 1,6-bisphosphate (R03239, EC 2.7.1.11). Catalysed by 6-phosphofructokinase 1: CFNIH1_07175; 6-phosphofructokinase 2: CFNIH1_16600.
D-Galactose <=> D-Tagatose (R13545, EC 5.3.1.4). Catalysed by L-arabinose isomerase: CFNIH1_10020.
Lactose => alpha-D-Glucose + D-Galactose. Lactose + H2O <=> alpha-D-Glucose + D-Galactose (R01678, EC 3.2.1.23). Catalysed by beta-galactosidase: lacZ (CFNIH1_11755).
alpha-D-Glucose <=> alpha-D-Glucose 6-phosphate. ATP + alpha-D-Glucose <=> ADP + alpha-D-Glucose 6-phosphate (R01786, EC 2.7.1.2). Catalysed by glucokinase: glk (CFNIH1_23380).
Galactan => D-Galactose. Galactan + H2O <=> D-Galactose + Galactan (R01105, EC 3.2.1.23). Catalysed by beta-galactosidase: lacZ.
Sucrose => D-Glucose + D-Fructose. Sucrose + H2O <=> D-Fructose + D-Glucose (R00801, EC 3.2.1.20). Catalysed by alpha-glucosidase: CFNIH1_06005, CFNIH1_12070, CFNIH1_14215.
D-Glucose 1-phosphate <=> UDP-glucose. UTP + D-Glucose 1-phosphate <=> Diphosphate + UDP-glucose (R00289, EC 2.7.7.9). Catalysed by UTP--glucose-1-phosphate uridylyltransferase: CFNIH1_19390, CFNIH1_21445.
D-Glucose 1-phosphate <=> alpha-D-Glucose 6-phosphate (R00959, EC 5.4.2.2). Catalysed by phosphoglucomutase: CFNIH1_13570.
N-Acetyl-D-galactosamine => N-Acetyl-D-galactosamine 6-phosphate. N-Acetyl-D-galactosamine + Protein N(pi)-phospho-L-histidine <=> N-Acetyl-D-galactosamine 6-phosphate + Protein histidine (R08366, EC 2.7.1.-). Catalysed by N-acetylgalactosamine PTS system EIIA component: CFNIH1_02900; N-acetylgalactosamine PTS system EIIB component: CFNIH1_02885; N-acetylgalactosamine PTS system EIIC component: CFNIH1_02890; N-acetylgalactosamine PTS system EIID component: CFNIH1_02895.
N-Acetyl-D-galactosamine 6-phosphate => D-Galactosamine 6-phosphate. N-Acetyl-D-galactosamine 6-phosphate + H2O <=> D-Galactosamine 6-phosphate + Acetate (R05168, EC 3.5.1.-). Catalysed by N-acetylgalactosamine-6-phosphate deacetylase: CFNIH1_02905.
D-Galactosamine 6-phosphate => D-Tagatose 6-phosphate. D-Galactosamine 6-phosphate + H2O <=> D-Tagatose 6-phosphate + Ammonia (R08365, EC 3.5.99.-). Catalysed by D-galactosamine 6-phosphate deaminase/isomerase: CFNIH1_02910.
D-Galactosamine => D-Galactosamine 6-phosphate. D-Galactosamine + Protein N(pi)-phospho-L-histidine <=> D-Galactosamine 6-phosphate + Protein histidine (R08367, EC 2.7.1.-). Catalysed by N-acetylgalactosamine PTS system EIIA component: CFNIH1_02900.

## Compounds on the reference map, across all species
UDP-glucose; D-Glucose; UDP-alpha-D-galactose; D-Fructose 6-phosphate; Sucrose; D-Fructose; D-Glucose 1-phosphate; Glycerone phosphate; Glycerol; D-Glyceraldehyde 3-phosphate; D-Galactose; myo-Inositol; D-Mannose; Lactose; alpha-D-Glucose; alpha-D-Galactose 1-phosphate; Raffinose; D-Glyceraldehyde; alpha-D-Glucose 6-phosphate; D-Sorbitol; D-Tagatose; D-Galactonate; alpha-D-Galactose; D-Tagatose 6-phosphate; D-Galactose 6-phosphate; N-Acetyl-D-galactosamine; 2-Dehydro-3-deoxy-D-galactonate; alpha-D-Galactosyl-(1->3)-1D-myo-inositol; 2-Dehydro-3-deoxy-6-phospho-D-galactonate; Stachyose; Galactitol; D-Galactosamine; D-Galactono-1,5-lactone; D-Galactono-1,4-lactone; UDP-alpha-D-galactofuranose; D-Tagatose 1,6-bisphosphate; Lactose 6'-phosphate; Melibiitol; Epimelibiose; 3-beta-D-Galactosyl-sn-glycerol; Melibiose; D-Gal alpha 1->6D-Gal alpha 1->6D-Glucose; Galactan; Galactitol 1-phosphate; N-Acetyl-D-galactosamine 6-phosphate; D-Galactosamine 6-phosphate

This pathway is Galactose metabolism - Citrobacter freundii CFNIH1.
KEGG pathway cfd00052
Class: Metabolism > Carbohydrate metabolism

## Modules complete in this genome
Galactose degradation, Leloir pathway, galactose => alpha-D-glucose-1P (M00632)
UDP-Gal biosynthesis, Gal => UDP-Gal (M00554)

## Related pathways
Glycolysis / Gluconeogenesis; Pentose phosphate pathway; Pentose and glucuronate interconversions; Fructose and mannose metabolism; Amino sugar and nucleotide sugar metabolism
